MapMan bin: Protein biosynthesis > ribosome biogenesis > small ribosomal subunit (SSU) > SSU proteome > component RPS15
Species: Brachypodium distachyon
Database: MapMan bin assignment (PLAZA 5.0)
Identifier: 17.1.3.1.16
Parent bin: Protein biosynthesis > ribosome biogenesis > small ribosomal subunit (SSU) > SSU proteome

Genes assigned to this bin (3):
- LOC100837164 (40S ribosomal protein S15)
- LOC100829629 (40S ribosomal protein S15)
- LOC100836895 (40S ribosomal protein S15)
